Organism: Daucus carota
Source: MapMan bin assignment (PLAZA 5.0)

Genes assigned to this bin (2):
- DCAR_026723
- DCAR_023674

MapMan bin: Cell cycle organisation > cytokinesis > preprophase microtubule organization > TON1-TRM-PP2A (TTP) preprophase band formation complex > scaffolding component PP2A-phosphatase
Identifier: 13.4.1.2.4
Parent bin: Cell cycle organisation > cytokinesis > preprophase microtubule organization > TON1-TRM-PP2A (TTP) preprophase band formation complex
